Organism: Gracilibacillus thailandensis. Proteins placed by automatic annotation (unreviewed entries).

Sub-pathway: L-homoserine from L-aspartate
Step 1 of 3: aspartate kinase (EC 2.7.2.4). Genes: dapG (GH885_03510, A0A6N7QW92), GH885_15870 (A0A6N7R3K9)
  L-aspartate + ATP = 4-phospho-L-aspartate + ADP [RHEA:23776]
Step 2 of 3: aspartate-semialdehyde dehydrogenase (EC 1.2.1.11). Genes: asd (GH885_03515, A0A6N7QTM5)
  L-aspartate 4-semialdehyde + phosphate + NADP(+) = 4-phospho-L-aspartate + NADPH + H(+) [RHEA:24284]
Step 3 of 3: homoserine dehydrogenase (EC 1.1.1.3). Genes: GH885_18370 (A0A6N7R501), GH885_20485 (A0A6N7R684)
  L-homoserine + NADP(+) = L-aspartate 4-semialdehyde + NADPH + H(+) [RHEA:15761]

Sub-pathway: L-methionine from L-homocysteine (MetE route)
Step 1 of 1: 5-methyltetrahydropteroyltriglutamate--homocysteine S-methyltransferase (EC 2.1.1.14). Genes: metE (GH885_01370, A0A6N7R2C8)
  5-methyltetrahydropteroyltri-L-glutamate + L-homocysteine = tetrahydropteroyltri-L-glutamate + L-methionine [RHEA:21196]

Sub-pathway: O-acetyl-L-homoserine from L-homoserine
Step 1 of 1: homoserine O-acetyltransferase (EC 2.3.1.31). Genes: metA (GH885_17570, A0A6N7R4H3)
  L-homoserine + acetyl-CoA = O-acetyl-L-homoserine + CoA [RHEA:13701]

Pathway: L-methionine biosynthesis via de novo pathway (amino-acid biosynthesis) in Gracilibacillus thailandensis.
